# Mismatch repair - Aliarcobacter butzleri RM4018
KEGG pathway abu03430
Organism: Aliarcobacter butzleri RM4018 (Prokaryotes > Bacteria > Campylobacterota > Aliarcobacter)
Projected from a reference pathway through KEGG orthologs, so not all of it need apply to this organism.
Class: Genetic Information Processing > Replication and repair

Genes:
lig (Abu_1067): DNA ligase [K01972; EC 6.5.1.2]
dnaE (Abu_2262): DNA polymerase III, alpha subunit [K02337; EC 2.7.7.7]
dnaN (Abu_0002): DNA polymerase III, beta subunit [K02338; EC 2.7.7.7]
Abu_0240: conserved hypothetical protein [K02340; EC 2.7.7.7]
holB (Abu_1201): putative DNA polymerase III delta prime subunit HolB [K02341; EC 2.7.7.7]
dnaQ1 (Abu_0497): DNA polymerase III, epsilon subunit [K02342; EC 2.7.7.7]
dnaQ2 (Abu_0503): DNA polymerase III, epsilon subunit [K02342; EC 2.7.7.7]
dnaQ3 (Abu_0858): DNA polymerase III [K02342; EC 2.7.7.7]
dnaX (Abu_0285): DNA polymerase III, gamma and tau subunits [K02343; EC 2.7.7.7]
ssb (Abu_0242): single-strand DNA-binding protein [K03111]
mutS1 (Abu_0459): DNA mismatch repair protein MutS [K03555]
xseA (Abu_0425): exodeoxyribonuclease VII, large subunit [K03601; EC 3.1.11.6]
Abu_1375: hypothetical protein [K03602; EC 3.1.11.6]
rep (Abu_0563): ATP-dependent DNA helicase, UvrD\/Rep family [K03657; EC 5.6.2.4]
Abu_2085: ATP-dependent DNA helicase, UvrD\/PcrA family [K03657; EC 5.6.2.4]
Abu_1650: N6 adenine-specific DNA methyltransferase, D12 class [K06223; EC 2.1.1.72]
mutS2 (Abu_1146): DNA mismatch repair protein MutS2 [K07456]
recJ (Abu_2258): single-stranded-DNA-specific exonuclease [K07462; EC 3.1.-.-]
dnaQ4 (Abu_1258): exodeoxyribonuclease X [K10857; EC 3.1.11.-]
